MapMan bin: Amino acid metabolism > degradation > proline > proline dehydrogenase
Species: Erigeron canadensis
Database: MapMan bin assignment (PLAZA 5.0)
Identifier: 4.2.3.1
Parent bin: Amino acid metabolism > degradation > proline

Genes assigned to this bin (3):
- ECA232G0384
- ECA238G4761
- ECA246G4196
